Glycosaminoglycan biosynthesis - heparan sulfate / heparin - Magallana angulata (Portugese oyster)
KEGG pathway canu00534
Organism: Magallana angulata (Portugese oyster) (Eukaryotes > Animals > other Protostomes > Mollusks)
Genes are placed on KEGG's reference pathway by orthology. The organism may not use every step.
Class: Metabolism > Glycan biosynthesis and metabolism

Glycosaminoglycan biosynthesis, linkage tetrasaccharide (module M00057, complete in this genome):
1. [Protein]-L-serine => (Xyl)1 (Ser)1. UDP-D-xylose + [Protein]-L-serine <=> UDP + G00154 (R05925, EC 2.4.2.26). Catalysed by protein xylosyltransferase: 128167014.
2. (Xyl)1 (Ser)1 => (Gal)1 (Xyl)1 (Ser)1. UDP-D-galactose + G00154 <=> UDP + G00155 (R05926, EC 2.4.1.133). Catalysed by xylosylprotein 4-beta-galactosyltransferase: 128180317.
3. (Gal)1 (Xyl)1 (Ser)1 => (Gal)2 (Xyl)1 (Ser)1. UDP-D-galactose + G00155 <=> UDP + G00156 (R05927, EC 2.4.1.134). Catalysed by galactosylxylosylprotein 3-beta-galactosyltransferase: 128189218.
4. (Gal)2 (Xyl)1 (Ser)1 => (Gal)2 (GlcA)1 (Xyl)1 (Ser)1. UDP-D-glucuronate + G00156 <=> UDP + G00157 (R05928, EC 2.4.1.135). Catalysed by galactosylgalactosylxylosylprotein 3-beta-glucuronosyltransferase 3: 128175311.

Glycosaminoglycan biosynthesis, heparan sulfate backbone (module M00059, complete in this genome):
1. (Gal)2 (GlcA)1 (Xyl)1 (Ser)1 => (Gal)2 (GlcA)1 (GlcNAc)1 (Xyl)1 (Ser)1. UDP-N-acetyl-D-glucosamine + G00157 <=> UDP + G00162 (R05930, EC 2.4.1.223). Catalysed by alpha-1,4-N-acetylglucosaminyltransferase EXTL3: 128179477.
2. (Gal)2 (GlcA)1 (GlcNAc)1 (Xyl)1 (Ser)1 => (Gal)2 (GlcA)2 (GlcNAc)1 (Xyl)1 (Ser)1. UDP-D-glucuronate + G00162 <=> UDP + G00163 (R05935, EC 2.4.1.225). Catalysed by glucuronyl/N-acetylglucosaminyl transferase EXT1: 128181295; glucuronyl/N-acetylglucosaminyl transferase EXT2: 128183294.
3. (Gal)2 (GlcA)2 (GlcNAc)1 (Xyl)1 (Ser)1 => (Gal)2 (GlcA)2 (GlcNAc)2 (Xyl)1 (Ser)1. UDP-N-acetyl-D-glucosamine + G00163 <=> UDP + G00164 (R05936, EC 2.4.1.224). Catalysed by alpha-1,4-N-acetylglucosaminyltransferase EXTL3: 128179477.

Further reactions:
* G00164 + UDP-D-glucuronate <=> G00165 + UDP (R10138, EC 2.4.1.225). Catalysed by glucuronyl/N-acetylglucosaminyl transferase EXT1: 128181295; glucuronyl/N-acetylglucosaminyl transferase EXT2: 128183294.
* G00165 + UDP-N-acetyl-D-glucosamine <=> G13062 + UDP (R10139, EC 2.4.1.224). Catalysed by glucuronyl/N-acetylglucosaminyl transferase EXT1: 128181295; glucuronyl/N-acetylglucosaminyl transferase EXT2: 128183294.

Other genes on the map:
* 128166094: bifunctional heparan sulfate N-deacetylase/N-sulfotransferase 4-like [K02577; EC 3.5.1.-, 2.8.2.8]
* 128188555: D-glucuronyl C5-epimerase B-like isoform X1 [K01793; EC 5.1.3.17]
* 128188865: D-glucuronyl C5-epimerase B-like [K01793; EC 5.1.3.17]
* 128157212: heparan sulfate 2-O-sulfotransferase 1-like isoform X1 [K02513; EC 2.8.2.-]
* 128180977: heparan-sulfate 6-O-sulfotransferase 2-like [K02514; EC 2.8.2.-]
* 128167360: heparan sulfate glucosamine 3-O-sulfotransferase 3A1-like [K07809; EC 2.8.2.30]
* 128167945: heparan sulfate glucosamine 3-O-sulfotransferase 1-like [K08104; EC 2.8.2.23]
* 128167946: heparan sulfate glucosamine 3-O-sulfotransferase 5-like [K08104; EC 2.8.2.23]

Modules complete in this genome:
* Glycosaminoglycan biosynthesis, linkage tetrasaccharide (M00057)
* Glycosaminoglycan biosynthesis, heparan sulfate backbone (M00059)
